Organism: Chlamydomonas reinhardtii
Source: MapMan bin assignment (MapMan 3, JGI v5.5)

Targeting (1):
CHLRE_12g483550v5

MapMan bin: protein > degradation > cysteine protease;protein
Parent bin: protein > degradation
Child terms with annotated genes: protein > degradation > cysteine protease;protein > targeting (1)
